Organism: Thamnidium elegans. Proteins placed by automatic annotation (unreviewed entries).

Sub-pathway: L-homoserine from L-aspartate
Step 3 of 3: homoserine dehydrogenase (EC 1.1.1.3). Genes: INT48_009727 (A0A8H7W2R7)
  L-homoserine + NADP(+) = L-aspartate 4-semialdehyde + NADPH + H(+) [RHEA:15761]

Sub-pathway: L-methionine from L-homocysteine (MetH route)
Step 1 of 1: methionine synthase (EC 2.1.1.13). Genes: INT48_000655 (A0A8H7VQG3)
  (6S)-5-methyl-5,6,7,8-tetrahydrofolate + L-homocysteine = (6S)-5,6,7,8-tetrahydrofolate + L-methionine [RHEA:11172]

Not placed at a step:
Other members. Genes: INT48_006605 (A0A8H7VWN5)

Pathway: L-methionine biosynthesis via de novo pathway (amino-acid biosynthesis) in Thamnidium elegans.
